Lipid metabolism > fatty acid biosynthesis > citrate shuttle > MPC pyruvate carrier complex
Oryza alta, MapMan bin assignment (PLAZA 5.0)

Identifier: 5.1.1.5
Parent bin: Lipid metabolism > fatty acid biosynthesis > citrate shuttle
Child terms with annotated genes: Lipid metabolism > fatty acid biosynthesis > citrate shuttle > MPC pyruvate carrier complex > component MPC1 (4); Lipid metabolism > fatty acid biosynthesis > citrate shuttle > MPC pyruvate carrier complex > component MPC2 (7)

Lipid metabolism > fatty acid biosynthesis > citrate shuttle > MPC pyruvate carrier complex > component MPC1 (4):
- GWHGAZTO051086
- GWHGAZTO048491
- GWHGAZTO095045
- GWHGAZTO097531

Lipid metabolism > fatty acid biosynthesis > citrate shuttle > MPC pyruvate carrier complex > component MPC2 (7):
GWHGAZTO043614, GWHGAZTO044499, GWHGAZTO048080, GWHGAZTO061918, GWHGAZTO091149, GWHGAZTO091991, GWHGAZTO094652
